Organism: Davidia involucrata
Source: MapMan bin assignment (PLAZA 5.0)

Genes assigned to this bin (4):
Dinv04878, Dinv10967, Dinv11163, Dinv14827

MapMan bin: Protein biosynthesis > ribosome biogenesis > large ribosomal subunit (LSU) > LSU proteome > component RPL17
Identifier: 17.1.2.1.17
Parent bin: Protein biosynthesis > ribosome biogenesis > large ribosomal subunit (LSU) > LSU proteome
